MapMan bin: Protein homeostasis > ubiquitin-proteasome system > N-degron pathways
Species: Eucalyptus grandis
Database: MapMan bin assignment (PLAZA 5.0)
Identifier: 19.2.1
Parent bin: Protein homeostasis > ubiquitin-proteasome system
Child terms with annotated genes: Protein homeostasis > ubiquitin-proteasome system > N-degron pathways > Ac/N-degron pathway (3); Protein homeostasis > ubiquitin-proteasome system > N-degron pathways > Arg/N-degron pathway (18); Protein homeostasis > ubiquitin-proteasome system > N-degron pathways > Pro/N-degron pathway (13)

Protein homeostasis > ubiquitin-proteasome system > N-degron pathways > Ac/N-degron pathway (3):
LOC104422891 LOC104418710 LOC104450726

Protein homeostasis > ubiquitin-proteasome system > N-degron pathways > Arg/N-degron pathway (18):
Eucgr.L00369, Eucgr.L03457, LOC104419350, LOC104421097, LOC104421098, LOC104421099, LOC104421101, LOC104421102, LOC104421202, LOC104422550, LOC104425738, LOC104425739, LOC104436566, LOC104441557, LOC104443227, LOC104444979, LOC104447983, LOC104454003

Protein homeostasis > ubiquitin-proteasome system > N-degron pathways > Pro/N-degron pathway (13):
- LOC104442360 (WD repeat-containing protein 26 homolog)
- LOC104426283 (ubiquitin-conjugating enzyme E2-23 kDa)
- Eucgr.L01054
- LOC104414089 (protein RMD5 homolog)
- LOC104425246 (glucose-induced degradation protein 4 homolog)
- LOC104421516 (armadillo repeat-containing protein 8)
- LOC104448385 (ubiquitin carboxyl-terminal hydrolase 14)
- LOC104429153 (WD repeat-containing protein WDS homolog)
- Eucgr.L02006
- LOC104421833 (protein MAEA homolog)
- LOC104449497 (ran-binding protein M homolog)
- LOC104430209 (protein GID8 homolog)
- LOC104426286 (ubiquitin-conjugating enzyme E2-23 kDa)
